L-proline biosynthesis in Desulfofustis glycolicus DSM 9705

Class: Amino-acid biosynthesis. Proteins placed by automatic annotation (unreviewed entries).

Sub-pathway: L-glutamate 5-semialdehyde from L-glutamate
Step 1 of 2: glutamate 5-kinase (EC 2.7.2.11). Genes: proB (SAMN02745124_02561, A0A1M5WVY2)
  L-glutamate + ATP = L-glutamyl 5-phosphate + ADP [RHEA:14877]
Step 2 of 2: glutamate-5-semialdehyde dehydrogenase (EC 1.2.1.41). Genes: proA (SAMN02745124_02562, A0A1M5WVL5)
  L-glutamate 5-semialdehyde + phosphate + NADP(+) = L-glutamyl 5-phosphate + NADPH + H(+) [RHEA:19541]

Sub-pathway: L-proline from L-glutamate 5-semialdehyde
Step 1 of 1: pyrroline-5-carboxylate reductase (EC 1.5.1.2). Genes: proC (SAMN02745124_03762, A0A1M5Y9P0)
  L-proline + NADP(+) = (S)-1-pyrroline-5-carboxylate + NADPH + 2 H(+) [RHEA:14109]
  L-proline + NAD(+) = (S)-1-pyrroline-5-carboxylate + NADH + 2 H(+) [RHEA:14105]
